A KEGG organism pathway
Organism: Faecalitalea cylindroides (Prokaryotes > Bacteria > other Bacillota > Faecalitalea)
Genes are placed on KEGG's reference pathway by orthology. The organism may not use every step.

Reaction sequence 1
Step 1: Acetyl-[acyl-carrier protein] + Malonyl-[acyl-carrier protein] => Acetoacetyl-[acp]. Acetyl-[acyl-carrier protein] + Malonyl-[acyl-carrier protein] <=> Acetoacetyl-[acp] + CO2 + Acyl-carrier protein (R04355, EC 2.3.1.179). Catalysed by 3-oxoacyl-[acyl-carrier-protein] synthase II: EC1_01260.
Step 2: Acetoacetyl-[acp] <=> (3R)-3-Hydroxybutanoyl-[acyl-carrier protein]. (3R)-3-Hydroxybutanoyl-[acyl-carrier protein] + NADP+ <=> Acetoacetyl-[acp] + NADPH + H+ (R04533, EC 1.1.1.100). Catalysed by 3-oxoacyl-[acyl-carrier protein] reductase: EC1_01270, EC1_01390.
Step 3: (3R)-3-Hydroxybutanoyl-[acyl-carrier protein] <=> But-2-enoyl-[acyl-carrier protein]. (3R)-3-Hydroxybutanoyl-[acyl-carrier protein] <=> But-2-enoyl-[acyl-carrier protein] + H2O (R04428, EC 4.2.1.59). Catalysed by 3-hydroxyacyl-[acyl-carrier-protein] dehydratase: EC1_01250.
Step 4: But-2-enoyl-[acyl-carrier protein] <=> Butyryl-[acp]. Butyryl-[acp] + NAD+ <=> But-2-enoyl-[acyl-carrier protein] + NADH + H+ (R04429, EC 1.3.1.9). Catalysed by enoyl-[acyl-carrier protein] reductase II: EC1_01300.
Step 5: Butyryl-[acp] + Malonyl-[acyl-carrier protein] => 3-Oxohexanoyl-[acp]. Butyryl-[acp] + Malonyl-[acyl-carrier protein] <=> 3-Oxohexanoyl-[acp] + CO2 + Acyl-carrier protein (R04952, EC 2.3.1.179). Catalysed by 3-oxoacyl-[acyl-carrier-protein] synthase II: EC1_01260.
Step 6: 3-Oxohexanoyl-[acp] <=> (3R)-3-Hydroxyhexanoyl-[acyl-carrier protein]. (3R)-3-Hydroxyhexanoyl-[acyl-carrier protein] + NADP+ <=> 3-Oxohexanoyl-[acp] + NADPH + H+ (R04953, EC 1.1.1.100). Catalysed by 3-oxoacyl-[acyl-carrier protein] reductase: EC1_01270, EC1_01390.
Step 7: (3R)-3-Hydroxyhexanoyl-[acyl-carrier protein] <=> trans-Hex-2-enoyl-[acp]. (3R)-3-Hydroxyhexanoyl-[acyl-carrier protein] <=> trans-Hex-2-enoyl-[acp] + H2O (R04954, EC 4.2.1.59). Catalysed by 3-hydroxyacyl-[acyl-carrier-protein] dehydratase: EC1_01250.
Step 8: trans-Hex-2-enoyl-[acp] <=> Hexanoyl-[acp]. Hexanoyl-[acp] + NAD+ <=> trans-Hex-2-enoyl-[acp] + NADH + H+ (R04955, EC 1.3.1.9). Catalysed by enoyl-[acyl-carrier protein] reductase II: EC1_01300.
Step 9: Hexanoyl-[acp] + Malonyl-[acyl-carrier protein] => 3-Oxooctanoyl-[acp]. Hexanoyl-[acp] + Malonyl-[acyl-carrier protein] <=> 3-Oxooctanoyl-[acp] + CO2 + Acyl-carrier protein (R04957, EC 2.3.1.179). Catalysed by 3-oxoacyl-[acyl-carrier-protein] synthase II: EC1_01260.
Step 10: 3-Oxooctanoyl-[acp] <=> (3R)-3-Hydroxyoctanoyl-[acyl-carrier protein]. (3R)-3-Hydroxyoctanoyl-[acyl-carrier protein] + NADP+ <=> 3-Oxooctanoyl-[acp] + NADPH + H+ (R04536, EC 1.1.1.100). Catalysed by 3-oxoacyl-[acyl-carrier protein] reductase: EC1_01270, EC1_01390.
Step 11: (3R)-3-Hydroxyoctanoyl-[acyl-carrier protein] <=> trans-Oct-2-enoyl-[acp]. (3R)-3-Hydroxyoctanoyl-[acyl-carrier protein] <=> trans-Oct-2-enoyl-[acp] + H2O (R04537, EC 4.2.1.59). Catalysed by 3-hydroxyacyl-[acyl-carrier-protein] dehydratase: EC1_01250.
Step 12: trans-Oct-2-enoyl-[acp] <=> Octanoyl-[acp]. Octanoyl-[acp] + NAD+ <=> trans-Oct-2-enoyl-[acp] + NADH + H+ (R04958, EC 1.3.1.9). Catalysed by enoyl-[acyl-carrier protein] reductase II: EC1_01300.
Step 13: Octanoyl-[acp] + Malonyl-[acyl-carrier protein] => 3-Oxodecanoyl-[acp]. Octanoyl-[acp] + Malonyl-[acyl-carrier protein] <=> 3-Oxodecanoyl-[acp] + CO2 + Acyl-carrier protein (R04960, EC 2.3.1.179). Catalysed by 3-oxoacyl-[acyl-carrier-protein] synthase II: EC1_01260.
Step 14: 3-Oxodecanoyl-[acp] <=> (3R)-3-Hydroxydecanoyl-[acyl-carrier protein]. (3R)-3-Hydroxydecanoyl-[acyl-carrier protein] + NADP+ <=> 3-Oxodecanoyl-[acp] + NADPH (R04534, EC 1.1.1.100). Catalysed by 3-oxoacyl-[acyl-carrier protein] reductase: EC1_01270, EC1_01390.
Step 15: (3R)-3-Hydroxydecanoyl-[acyl-carrier protein] <=> trans-Dec-2-enoyl-[acp]. (3R)-3-Hydroxydecanoyl-[acyl-carrier protein] <=> trans-Dec-2-enoyl-[acp] + H2O (R04535, EC 4.2.1.59). Catalysed by 3-hydroxyacyl-[acyl-carrier-protein] dehydratase: EC1_01250.
Step 16: trans-Dec-2-enoyl-[acp] <=> Decanoyl-[acp]. Decanoyl-[acp] + NAD+ <=> trans-Dec-2-enoyl-[acp] + NADH + H+ (R04961, EC 1.3.1.9). Catalysed by enoyl-[acyl-carrier protein] reductase II: EC1_01300.
Step 17: Decanoyl-[acp] + Malonyl-[acyl-carrier protein] => 3-Oxododecanoyl-[acp]. Decanoyl-[acp] + Malonyl-[acyl-carrier protein] <=> 3-Oxododecanoyl-[acp] + CO2 + Acyl-carrier protein (R04963, EC 2.3.1.179). Catalysed by 3-oxoacyl-[acyl-carrier-protein] synthase II: EC1_01260.
Step 18: 3-Oxododecanoyl-[acp] <=> (3R)-3-Hydroxydodecanoyl-[acyl-carrier protein]. (3R)-3-Hydroxydodecanoyl-[acyl-carrier protein] + NADP+ <=> 3-Oxododecanoyl-[acp] + NADPH + H+ (R04964, EC 1.1.1.100). Catalysed by 3-oxoacyl-[acyl-carrier protein] reductase: EC1_01270, EC1_01390.
Step 19: (3R)-3-Hydroxydodecanoyl-[acyl-carrier protein] <=> trans-Dodec-2-enoyl-[acp]. (3R)-3-Hydroxydodecanoyl-[acyl-carrier protein] <=> trans-Dodec-2-enoyl-[acp] + H2O (R04965, EC 4.2.1.59). Catalysed by 3-hydroxyacyl-[acyl-carrier-protein] dehydratase: EC1_01250.
Step 20: trans-Dodec-2-enoyl-[acp] <=> Dodecanoyl-[acyl-carrier protein]. Dodecanoyl-[acyl-carrier protein] + NAD+ <=> trans-Dodec-2-enoyl-[acp] + NADH + H+ (R04724, EC 1.3.1.9). Catalysed by enoyl-[acyl-carrier protein] reductase II: EC1_01300.
Step 21: Dodecanoyl-[acyl-carrier protein] + Malonyl-[acyl-carrier protein] => 3-Oxotetradecanoyl-[acp]. Dodecanoyl-[acyl-carrier protein] + Malonyl-[acyl-carrier protein] <=> 3-Oxotetradecanoyl-[acp] + CO2 + Acyl-carrier protein (R04726, EC 2.3.1.179). Catalysed by 3-oxoacyl-[acyl-carrier-protein] synthase II: EC1_01260.
Step 22: 3-Oxotetradecanoyl-[acp] <=> (3R)-3-Hydroxytetradecanoyl-[acyl-carrier protein]. (3R)-3-Hydroxytetradecanoyl-[acyl-carrier protein] + NADP+ <=> 3-Oxotetradecanoyl-[acp] + NADPH + H+ (R04566, EC 1.1.1.100). Catalysed by 3-oxoacyl-[acyl-carrier protein] reductase: EC1_01270, EC1_01390.
Step 23: (3R)-3-Hydroxytetradecanoyl-[acyl-carrier protein] <=> trans-Tetradec-2-enoyl-[acp]. (3R)-3-Hydroxytetradecanoyl-[acyl-carrier protein] <=> trans-Tetradec-2-enoyl-[acp] + H2O (R04568, EC 4.2.1.59). Catalysed by 3-hydroxyacyl-[acyl-carrier-protein] dehydratase: EC1_01250.
Step 24: trans-Tetradec-2-enoyl-[acp] <=> Tetradecanoyl-[acp]. Tetradecanoyl-[acp] + NAD+ <=> trans-Tetradec-2-enoyl-[acp] + NADH + H+ (R04966, EC 1.3.1.9). Catalysed by enoyl-[acyl-carrier protein] reductase II: EC1_01300.
Step 25: Tetradecanoyl-[acp] + Malonyl-[acyl-carrier protein] => 3-Oxohexadecanoyl-[acp]. Tetradecanoyl-[acp] + Malonyl-[acyl-carrier protein] <=> 3-Oxohexadecanoyl-[acp] + CO2 + Acyl-carrier protein (R04968, EC 2.3.1.179). Catalysed by 3-oxoacyl-[acyl-carrier-protein] synthase II: EC1_01260.
Step 26: 3-Oxohexadecanoyl-[acp] <=> (3R)-3-Hydroxypalmitoyl-[acyl-carrier protein]. (3R)-3-Hydroxypalmitoyl-[acyl-carrier protein] + NADP+ <=> 3-Oxohexadecanoyl-[acp] + NADPH + H+ (R04543, EC 1.1.1.100). Catalysed by 3-oxoacyl-[acyl-carrier protein] reductase: EC1_01270, EC1_01390.
Step 27: (3R)-3-Hydroxypalmitoyl-[acyl-carrier protein] <=> trans-Hexadec-2-enoyl-[acp]. (3R)-3-Hydroxypalmitoyl-[acyl-carrier protein] <=> trans-Hexadec-2-enoyl-[acp] + H2O (R04544, EC 4.2.1.59). Catalysed by 3-hydroxyacyl-[acyl-carrier-protein] dehydratase: EC1_01250.
Step 28: trans-Hexadec-2-enoyl-[acp] <=> Hexadecanoyl-[acp]. Hexadecanoyl-[acp] + NAD+ <=> trans-Hexadec-2-enoyl-[acp] + NADH + H+ (R04969, EC 1.3.1.9). Catalysed by enoyl-[acyl-carrier protein] reductase II: EC1_01300.

Reaction sequence 2 (genes listed for only part of it)
Step 1: Acetyl-CoA <=> Malonyl-CoA. ATP + Acetyl-CoA + HCO3- <=> ADP + Orthophosphate + Malonyl-CoA (R00742, EC 6.4.1.2). Catalysed by acetyl-CoA carboxylase, biotin carboxylase subunit: EC1_01340; acetyl-CoA carboxylase carboxyl transferase subunit alpha: EC1_01320; acetyl-CoA carboxylase carboxyl transferase subunit beta: EC1_01330; acetyl-CoA carboxylase biotin carboxyl carrier protein: EC1_01350.
Step 2: Malonyl-CoA => Malonyl-[acyl-carrier protein]. Malonyl-CoA + Acyl-carrier protein <=> CoA + Malonyl-[acyl-carrier protein] (R01626, EC 2.3.1.39). Catalysed by [acyl-carrier-protein] S-malonyltransferase: EC1_01280.
Step 3: From the substrate of step 1: Acetyl-CoA => Acetyl-[acyl-carrier protein]. Reaction R01624. No gene is listed for this step.
Step 4: Acetyl-[acyl-carrier protein] + Malonyl-[acyl-carrier protein] => Acetoacetyl-[acp]. Reaction R04355 (EC1_01260), as in step 1 of reaction sequence 1.
* Alternative to steps 3-4: Acetyl-CoA + Malonyl-[acyl-carrier protein] => Acetoacetyl-[acp]. Acetyl-CoA + Malonyl-[acyl-carrier protein] <=> Acetoacetyl-[acp] + CoA + CO2 (R10707, EC 2.3.1.180). Catalysed by 3-oxoacyl-[acyl-carrier-protein] synthase III: EC1_01310.

Further reactions
* Acyl-[acyl-carrier protein] + Malonyl-[acyl-carrier protein] => 3-Oxoacyl-[acyl-carrier protein]. Acyl-[acyl-carrier protein] + Malonyl-[acyl-carrier protein] <=> 3-Oxoacyl-[acyl-carrier protein] + CO2 + Acyl-carrier protein (R02768, EC 2.3.1.179). Catalysed by 3-oxoacyl-[acyl-carrier-protein] synthase II: EC1_01260.
* 3-Oxoacyl-[acyl-carrier protein] <=> (3R)-3-Hydroxyacyl-[acyl-carrier protein]. (3R)-3-Hydroxyacyl-[acyl-carrier protein] + NADP+ <=> 3-Oxoacyl-[acyl-carrier protein] + NADPH + H+ (R02767, EC 1.1.1.100). Catalysed by 3-oxoacyl-[acyl-carrier protein] reductase: EC1_01270, EC1_01390.
* (3R)-3-Hydroxyacyl-[acyl-carrier protein] <=> trans-2,3-Dehydroacyl-[acyl-carrier protein]. (3R)-3-Hydroxyacyl-[acyl-carrier protein] <=> trans-2,3-Dehydroacyl-[acyl-carrier protein] + H2O (R10208, EC 4.2.1.59). Catalysed by 3-hydroxyacyl-[acyl-carrier-protein] dehydratase: EC1_01250.
* trans-2,3-Dehydroacyl-[acyl-carrier protein] <=> Acyl-[acyl-carrier protein]. Acyl-[acyl-carrier protein] + NAD+ <=> trans-2,3-Dehydroacyl-[acyl-carrier protein] + NADH + H+ (R01403, EC 1.3.1.9). Catalysed by enoyl-[acyl-carrier protein] reductase II: EC1_01300.
* Hexadecanoyl-[acp] + Malonyl-[acyl-carrier protein] => 3-Oxostearoyl-[acp]. Hexadecanoyl-[acp] + Malonyl-[acyl-carrier protein] <=> 3-Oxostearoyl-[acp] + Acyl-carrier protein + CO2 (R07762, EC 2.3.1.179). Catalysed by 3-oxoacyl-[acyl-carrier-protein] synthase II: EC1_01260.
* 3-Oxostearoyl-[acp] <=> (3R)-3-Hydroxyoctadecanoyl-[acyl-carrier protein]. 3-Oxostearoyl-[acp] + NADPH + H+ <=> (3R)-3-Hydroxyoctadecanoyl-[acyl-carrier protein] + NADP+ (R07763, EC 1.1.1.100). Catalysed by 3-oxoacyl-[acyl-carrier protein] reductase: EC1_01270, EC1_01390.
* (3R)-3-Hydroxyoctadecanoyl-[acyl-carrier protein] <=> (2E)-Octadecenoyl-[acp]. (3R)-3-Hydroxyoctadecanoyl-[acyl-carrier protein] <=> (2E)-Octadecenoyl-[acp] + H2O (R07764, EC 2.3.1.-, 4.2.1.-). Catalysed by 3-hydroxyacyl-[acyl-carrier-protein] dehydratase: EC1_01250.
* (2E)-Octadecenoyl-[acp] <=> Octadecanoyl-[acyl-carrier protein]. (2E)-Octadecenoyl-[acp] + NADH + H+ <=> Octadecanoyl-[acyl-carrier protein] + NAD+ (R07765, EC 1.3.1.9). Catalysed by enoyl-[acyl-carrier protein] reductase II: EC1_01300.

Other genes on the map
* EC1_01360: Acyl carrier protein [K02078]

The pathway described above: Fatty acid biosynthesis - Faecalitalea cylindroides
KEGG pathway euc00061
Class: Metabolism > Lipid metabolism

Modules complete in this genome
* Fatty acid biosynthesis, initiation (M00082)
* Fatty acid biosynthesis, elongation (M00083)
